A KEGG organism pathway
Organism: Mucilaginibacter ginsenosidivorans (Prokaryotes > Bacteria > Bacteroidota > Mucilaginibacter)
Projected from a reference pathway through KEGG orthologs, so not all of it need apply to this organism.

[Reaction sequence 1]
Step 1: Acetyl-CoA <=> Acetyl phosphate. Acetyl-CoA + Orthophosphate <=> CoA + Acetyl phosphate (R00230, EC 2.3.1.8). Catalysed by phosphate acetyltransferase: FRZ54_19755.
Step 2: Acetyl phosphate <=> Acetate. ATP + Acetate <=> ADP + Acetyl phosphate (R00315, EC 2.7.2.1). Catalysed by acetate kinase: FRZ54_19750.

[Further reactions]
- Taurine => 5-L-Glutamyl-taurine. (5-L-Glutamyl)-peptide + Taurine <=> Peptide + 5-L-Glutamyl-taurine (R01687, EC 2.3.2.2). Catalysed by gamma-glutamyltranspeptidase / glutathione hydrolase: ggt (FRZ54_23820).
- L-Alanine <=> Pyruvate. L-Alanine + NAD+ + H2O <=> Pyruvate + Ammonia + NADH + H+ (R00396, EC 1.4.1.1). Catalysed by alanine dehydrogenase: FRZ54_08355.

This pathway is Taurine and hypotaurine metabolism - Mucilaginibacter ginsenosidivorans.
KEGG pathway mgin00430
Class: Metabolism > Metabolism of other amino acids

[Modules complete in this genome]
- Phosphate acetyltransferase-acetate kinase pathway, acetyl-CoA => acetate (M00579)
